cis-vaccenate biosynthesis

Organism: Thellungiella parvula
Source: TparvulaCyc enzyme list, placed on PMN pathways by enzyme name (computationally predicted pathway/genome database)

Steps:
1. a palmitoleoyl-[acp] + a malonyl-[acp] + H+ => an (11Z)-3-oxooctadec-11-enoyl-[acp] + CO2 + a soluble [acyl-carrier protein] (EC 2.3.1.179; 2.3.1.179-RXN)
   enzyme: 3-oxo-cis-vaccenoyl-[acp] synthase, encoded by TP1G17170, TP5G30100
2. an (11Z)-3-oxooctadec-11-enoyl-[acp] + NADPH + H+ => a (3R,11Z)-3-hydroxyoctadec-11-enoyl-[acp] + NADP+ (EC 1.1.1.100; RXN-9556)
   no enzyme is linked to this step in the database
3. a (3R,11Z)-3-hydroxyoctadec-11-enoyl-[acp] => a (2E,11Z)-octadeca-2,11-dienoyl-[acp] + H2O (EC 4.2.1.59; RXN-9557)
   no enzyme is linked to this step in the database
4. a (2E,11Z)-octadeca-2,11-dienoyl-[acp] + NADH + H+ => a cis-vaccenoyl-[acp] + NAD+ (EC 1.3.1.9; RXN-9558)
   no enzyme is linked to this step in the database
5. a cis-vaccenoyl-[acp] + H2O => cis-vaccenate + a soluble [acyl-carrier protein] + H+ (EC 3.1.2.14; RXN-9555; location: periplasm (sensu Gram-negative Bacteria), cytosol)
   no enzyme is linked to this step in the database

Genes (2): TP1G17170, TP5G30100

Identifier: PWY-5973
Synonyms: cis vaccenic acid acid biosynthesis
Pathway class: Unsaturated Fatty Acid Biosynthesis
Linked pathways: a palmitoleoyl-[acp] -> palmitoleate biosynthesis I (from (5Z)-dodec-5-enoate); a cis-vaccenoyl-[acp] -> CDP-diacylglycerol biosynthesis II
Evidence in the reference record: experimental

Summary (from the reference record of this pathway):
The only unsaturated fatty acids found in Escherichia coli, palmitoleate and cis-vaccenate, comprise about one-half the fatty acid content of the organism. The proportion of unsaturated fatty acids is known to increase in Escherichia coli with lower growth temperature, a phenomenon found in most organisms that provides a mechanism for adjusting the lipid phase transition of the membrane phospholipids to differing temperatures. β-ketoacyl-ACP synthase II is the only enzyme that can catalyze the conversion of palmitoleate to cis-vaccenate, and is believed to play a major role in the thermal regulation of fatty acid composition of the membrane phospholipids of Escherichia coli [PMID 6988423]. β-ketoacyl-ACP synthase II is one of three β-ketoacyl-ACP synthases (KAS) in Escherichia coli: β-ketoacyl-ACP synthase I, β-ketoacyl-ACP synthase II and β-ketoacyl-ACP synthase III, encoded by fabB, fabF and fabH, respectively. It has been shown that β-ketoacyl-ACP synthase II is more active at low temperatures (relative to the overall rate of fatty acid synthesis) than at high temperatures [PMID 7002930]. This relative increase results in the production of cis-vaccenate rather than palmitoleate. Furthermore, because the former (but not the later) can be incorporated into both positions of sn-glycerol 3-phosphate, the synthesis of diunsaturated phospholipids occurs and the thermotrophic phase transition of the membrane phospholipids is lowered [PMID 6988423]. Some plant species such as Asclepias syriaca and Dolichandra unguis-cati (Doxantha unguis-cati L.) produce relatively high levels of palmitoleate and cis-vaccenate in their seed oils. The plastidal synthesis of cis-vaccenate from palmitoleate via KASII is thought to be similar to that of the Escherichia coli pathway (in [PMID 20943853]). KAS II enzymes (EC 2.3.1.179) have been characterized in Brassica napus [PMID 11442062] and Spinacia oleracea [PMID 6756317], and a NADH-dependent enoyl-ACP reductase (EC 1.3.1.9) has been characterized in these and several other plant species [PMID 6756317, 1912503, 7075600, 7125663].
